Isopentenyl diphosphate biosynthesis via DXP pathway in Bacillus benzoevorans

Class: Isoprenoid biosynthesis. Proteins placed by automatic annotation (unreviewed entries).

Sub-pathway: isopentenyl diphosphate from 1-deoxy-D-xylulose 5-phosphate
Step 1 of 6: 1-deoxy-D-xylulose-5-phosphate reductoisomerase (EC 1.1.1.267). Genes: dxr (HNR53_000463, A0A7X0LTX4)
  2-C-methyl-D-erythritol 4-phosphate + NADP(+) = 1-deoxy-D-xylulose 5-phosphate + NADPH + H(+) [RHEA:13717]
Step 2 of 6: 2-C-methyl-D-erythritol 4-phosphate cytidylyltransferase (EC 2.7.7.60). Genes: ispD (HNR53_004189, A0A7X0LXD7)
  2-C-methyl-D-erythritol 4-phosphate + CTP + H(+) = 4-CDP-2-C-methyl-D-erythritol + diphosphate [RHEA:13429]
Step 3 of 6: 4-(cytidine 5'-diphospho)-2-C-methyl-D-erythritol kinase (EC 2.7.1.148). Genes: ispE (HNR53_004160, A0A7X0LYI5)
  4-CDP-2-C-methyl-D-erythritol + ATP = 4-CDP-2-C-methyl-D-erythritol 2-phosphate + ADP + H(+) [RHEA:18437]
Step 4 of 6: 2-C-methyl-D-erythritol 2,4-cyclodiphosphate synthase (EC 4.6.1.12). Genes: ispF (HNR53_004190, A0A7X0LWV9)
  4-CDP-2-C-methyl-D-erythritol 2-phosphate = 2-C-methyl-D-erythritol 2,4-cyclic diphosphate + CMP [RHEA:23864]
Step 5 of 6: (E)-4-hydroxy-3-methylbut-2-enyl-diphosphate synthase (flavodoxin) (EC 1.17.7.3). Genes: ispG (HNR53_002661, A0A7X0HU93)
  (2E)-4-hydroxy-3-methylbut-2-enyl diphosphate + oxidized [flavodoxin] + H2O + 2 H(+) = 2-C-methyl-D-erythritol 2,4-cyclic diphosphate + reduced [flavodoxin] [RHEA:43604]
Step 6 of 6: 4-hydroxy-3-methylbut-2-enyl diphosphate reductase (EC 1.17.7.4). Genes: ispH (HNR53_002651, A0A7X0HSD8)
  isopentenyl diphosphate + 2 oxidized [2Fe-2S]-[ferredoxin] + H2O = (2E)-4-hydroxy-3-methylbut-2-enyl diphosphate + 2 reduced [2Fe-2S]-[ferredoxin] + 2 H(+) [RHEA:24488]
  dimethylallyl diphosphate + 2 oxidized [2Fe-2S]-[ferredoxin] + H2O = (2E)-4-hydroxy-3-methylbut-2-enyl diphosphate + 2 reduced [2Fe-2S]-[ferredoxin] + 2 H(+) [RHEA:24825]
